A KEGG organism pathway
Organism: Phytohabitans flavus (Prokaryotes > Bacteria > Actinomycetota > Phytohabitans)
Projected from a reference pathway through KEGG orthologs, so not all of it need apply to this organism.

[Reactions]
  Propenoyl-CoA <=> 3-Hydroxypropionyl-CoA. 3-Hydroxypropionyl-CoA <=> Propenoyl-CoA + H2O (R03045, EC 4.2.1.17). Catalysed by enoyl-CoA hydratase: paaG_4 (Pflav_084620).
  3-Oxopropanoate => Acetyl-CoA. 3-Oxopropanoate + CoA + NAD+ <=> Acetyl-CoA + CO2 + NADH + H+ (R00705, EC 1.2.1.18, 1.2.1.27). Catalysed by malonate-semialdehyde dehydrogenase (acetylating) / methylmalonate-semialdehyde dehydrogenase: Pflav_018650.
  3-Oxopropanoate => Acetyl-CoA. 3-Oxopropanoate + CoA + NADP+ <=> Acetyl-CoA + CO2 + NADPH + H+ (R00706, EC 1.2.1.18). Catalysed by malonate-semialdehyde dehydrogenase (acetylating) / methylmalonate-semialdehyde dehydrogenase: Pflav_018650.
  beta-Alanine <=> 3-Oxopropanoate. beta-Alanine + 2-Oxoglutarate <=> 3-Oxopropanoate + L-Glutamate (R00908, EC 2.6.1.19). Catalysed by 4-aminobutyrate aminotransferase: Pflav_048840; 4-aminobutyrate aminotransferase / (S)-3-amino-2-methylpropionate transaminase / 5-aminovalerate transaminase: gabT (Pflav_061780).
  beta-Alanine => Pantothenate. ATP + (R)-Pantoate + beta-Alanine <=> AMP + Diphosphate + Pantothenate (R02473, EC 6.3.2.1). Catalysed by pantoate--beta-alanine ligase: panC (Pflav_067370).
  5,6-Dihydrouracil <=> 3-Ureidopropionate. 5,6-Dihydrouracil + H2O <=> 3-Ureidopropionate (R02269, EC 3.5.2.2). Catalysed by dihydropyrimidinase: hydA (Pflav_018640).
  3-Ureidopropionate <=> beta-Alanine. 3-Ureidopropionate + H2O <=> beta-Alanine + CO2 + Ammonia (R00905, EC 3.5.1.6). Catalysed by beta-ureidopropionase: Pflav_018630; beta-ureidopropionase / N-carbamoyl-L-amino-acid hydrolase: Pflav_060570.
  3-Aminopropanal => beta-Alanine. 3-Aminopropanal + NAD+ + H2O <=> beta-Alanine + NADH + H+ (R00904, EC 1.2.1.3). Catalysed by aldehyde dehydrogenase (NAD+): Pflav_012210, Pflav_043120, Pflav_063970, Pflav_063980.
  4-Aminobutyraldehyde => 4-Aminobutanoate. 4-Aminobutyraldehyde + NAD+ + H2O <=> 4-Aminobutanoate + NADH + H+ (R02549, EC 1.2.1.3). Catalysed by aldehyde dehydrogenase (NAD+): Pflav_012210, Pflav_043120, Pflav_063970, Pflav_063980.
  1,3-Diaminopropane => 3-Aminopropanal. 1,3-Diaminopropane + Oxygen + H2O <=> 3-Aminopropanal + Ammonia + Hydrogen peroxide (R03139, EC 1.4.3.21). Catalysed by primary-amine oxidase: Pflav_001570.

Name of this pathway: beta-Alanine metabolism - Phytohabitans flavus
KEGG pathway pfla00410
Class: Metabolism > Metabolism of other amino acids
